Organism: Amaranthus hypochondriacus
Source: AhypochondriacusCyc enzyme list, placed on PMN pathways by enzyme name (computationally predicted pathway/genome database)

Steps:
1. pseudouridine + ATP => H+ + pseudouridine 5'-phosphate + ADP (EC 2.7.1.83)
   enzyme: pseudouridine kinase, encoded by AH000555
2. H2O + pseudouridine 5'-phosphate => D-ribofuranose 5-phosphate + uracil (EC 4.2.1.70)
   enzyme: pseudouridine-5'-phosphate glycosidase, encoded by AH022438, AH011016

Genes (3): AH000555, AH022438, AH011016

The pathway described above is: pseudouridine degradation

Identifier: PWY-6019
Pathway class: Purine Nucleotide Degradation
Evidence in the reference record: computational

Summary (from the reference record of this pathway):
A bewildering number of post-transcriptional modifications are introduced into cellular RNAs by different enzymes [PMID 12581659]. The most abundant post-transcriptional nucleobase modification in cellular RNAs is the isomerization of uridine to pseudouridine, which is carried out by the enzyme pseudouridine synthase in a reaction that does not require any cofactors. In pseudouridine uracil is bound to the to ribose through C5 rather than through N1 as is the case for uridine. The synthase severs the normal glycosidic C-N bond of uridine, flips the uracil moiety along its N3-C6 axis, and forms a glycosidic C-C bond with C5. Pseudouridine is one of few molecules that have a glycosidic C-C bond.

Pseudouridine synthases belong to four different families, which are represented in Escherichia coli by the truA, truB, rluA and rsuA. The only sequence element that is absolutely conserved among the four families of enzymes is a catalytic aspartic acid [PMID 9425056, 11720289, 10428788].

Pseudouridylation is found in organisms from all kingdoms. Mammalian rRNA contains about 100 pseudouridines per ribosome, and tRNAs contain an average of 3 - 4 pseudouridines. While many eukaryotes possess the ability to degrade pseudouridine, mammals appear to have lost this ability, and pseudouridine is excreted in their urine.

Pseudouridine has been shown to serve as a source of uracil for a strain of Escherichia coli that is deficient in pyrimidine synthesis [PMID 4882030]. It was shown that pseudouridine was first phosphorylated by a kinase to pseudouridine 5'-phosphate [PMID 4334133], followed by hydrolysis to D-ribose 5-phosphate and uracil [PMID 4912525]. The genes encoding these two enzymes have been discovered in Escherichia coli UTI89, a uropathogenic strain [PMID 18591240]. The genes were cloned, and the enzymes were purified and characterized, conforming the proposed function.

Similar genes were found in the genomes of many bacteria and almost all eukaryotes [PMID 18591240].
